Carbohydrate-active enzymes of one genome, by CAZy family (locus or protein name [GenBank protein]).
Glycoside Hydrolases (GH) in 39 proteins; GlycosylTransferases (GT) in 36 proteins; Polysaccharide Lyases (PL) in 7 proteins; Carbohydrate Esterases (CE) in 6 proteins; Auxiliary Activitys (AA) in 1 proteins; Carbohydrate-Binding Modules (CBM) in 8 proteins

GH1 (1): AK38_1299 [AJJ89165.1]
GH2 (1): AK38_897 (LacZ) [AJJ86386.1]
GH3 (3): AK38_1956 [AJJ89229.1]; AK38_3939 (BglB) [AJJ90345.1]; AK38_935 (NagZ) [AJJ87545.1]
GH4 (1): AK38_2402 [AJJ87056.1]
GH5 (1): AK38_1817 [AJJ90027.1]
GH8 (1): AK38_2708 (BcsZ) (fragment) [AJJ89157.1]
GH13 (2): AK38_3039 (TreC) [AJJ88347.1]; AK38_2621 [AJJ90226.1]
GH20 (1): AK38_4115 (ChB) [AJJ86546.1]
GH23 (4): AK38_3824 [AJJ90133.1]; AK38_157 [AJJ88357.1]; AK38_1618 [AJJ87269.1]; AK38_2116 [AJJ88530.1]
GH23+CBM50+CBM50 (1): AK38_1486 [AJJ87086.1]
GH24 (1): AK38_503 (Locus17) [AJJ87238.1]
GH31 (1): AK38_1724 [AJJ87153.1]
GH36 (1): AK38_968 (RafA) [AJJ86768.1]
GH42 (1): AK38_1720 [AJJ87425.1]
GH53 (1): AK38_1719 [AJJ90311.1]
GH73 (1): AK38_737 (FlgJ) [AJJ86717.1]
GH77 (1): AK38_2442 (MalQ) [AJJ88202.1]
GH94 (1): AK38_1962 [AJJ89549.1]
GH102 (1): AK38_1546 (MltA) [AJJ88865.1]
GH103 (2): AK38_3791 (MltB) [AJJ89164.1]; AK38_523 [AJJ89243.1]
GH105 (1): AK38_1733 [AJJ90003.1]
GH130 (1): AK38_125 [AJJ86868.1]
GH154 (1): AK38_1730 [AJJ86709.1]
GH192 (1): AK38_1964 [AJJ89658.1]
GHnc (5): AK38_1605 [AJJ89418.1]; AK38_1602 [AJJ88931.1]; AK38_1078 [AJJ88836.1]; AK38_1074 [AJJ86904.1]; AK38_946 [AJJ89949.1]
GT1 (1): AK38_623 [AJJ86490.1]
GT2 (6): AK38_2380 [AJJ89781.1]; AK38_173 (ArnC) [AJJ90293.1]; AK38_2512 [AJJ89267.1]; AK38_3644 [AJJ87123.1]; AK38_625 [AJJ88132.1]; AK38_3633 [AJJ88752.1]
GT4 (2): AK38_3635 [AJJ88113.1]; AK38_3638 [AJJ87502.1]
GT5 (1): AK38_2767 (GlgA) [AJJ89707.1]
GT9 (4): AK38_2151 (RfaQ) [AJJ89685.1]; AK38_2510 (WaaC) [AJJ89611.1]; AK38_2509 (WaaF) [AJJ89896.1]; AK38_2381 [AJJ88798.1]
GT19 (1): AK38_1513 (LpxB) [AJJ86969.1]
GT25 (1): AK38_1171 [AJJ88799.1]
GT26 (1): AK38_2853 [AJJ89720.1]
GT28 (1): AK38_2015 (MurG) [AJJ86897.1]
GT30 (1): AK38_2511 [AJJ89816.1]
GT35 (3): AK38_2768 (GlgP) [AJJ89206.1]; AK38_2443 (GlgP) (fragment) [AJJ86612.1]; AK38_2444 (MalP) (fragment) [AJJ89073.1]
GT41 (1): AK38_3502 [AJJ89432.1]
GT51 (4): AK38_2423 [AJJ87579.1]; AK38_35 [AJJ86669.1]; AK38_3184 (MtgA) [AJJ88503.1]; AK38_3345 (MrcB) [AJJ89858.1]
GT56 (1): AK38_2851 [AJJ90209.1]
GT60 (1): AK38_3796 [AJJ87677.1]
GT83 (1): AK38_176 [AJJ86642.1]
GT108 (1): AK38_126 [AJJ87380.1]
GT119 (2): AK38_3 (MrdB) [AJJ86875.1]; AK38_2016 (FtsW) [AJJ89302.1]
GT120 (1): AK38_2852 [AJJ89596.1]
GT121 (1): AK38_2150 [AJJ87410.1]
GT135 (1): AK38_3637 (fragment) [AJJ87813.1]
PL2 (2): AK38_825 [AJJ89092.1]; AK38_2711 (PelY) [AJJ88224.1]
PL8 (1): AK38_1748 [AJJ90363.1]
PL17 (1): AK38_3263 [AJJ89617.1]
PL22 (1): AK38_835 (OgL) [AJJ89124.1]
PL38 (2): AK38_3269 [AJJ87405.1]; AK38_3264 [AJJ89668.1]
CE4 (2): AK38_4101 [AJJ89138.1]; AK38_1478 (fragment) [AJJ90142.1]
CE8 (1): AK38_2145 (PemA) [AJJ87701.1]
CE9 (2): AK38_4122 (NagA) [AJJ86622.1]; AK38_1735 (NagA) [AJJ86941.1]
CE11 (1): AK38_2009 (LpxC) [AJJ88102.1]
AA10 (1): AK38_3520 [AJJ87426.1]
CBM32 (1): AK38_2712 [AJJ88481.1]
CBM34+GH13 (1): AK38_3545 [AJJ90221.1]
CBM48+GH13 (2): AK38_2765 (GlgX) [AJJ86571.1]; AK38_2764 (GlgB) [AJJ89970.1]
CBM50 (2): AK38_542 [AJJ86643.1]; AK38_3383 [AJJ87036.1]
CBM50+CBM50 (1): AK38_2197 [AJJ87652.1]

This is Yersinia pestis CO92.